# Peptidoglycan biosynthesis - Mycetohabitans endofungorum B60
KEGG pathway menf00550
Organism: Mycetohabitans endofungorum B60
The steps and any description are KEGG's general ones. This genome's genes are matched to them by orthology.
Only part of this genome's gene assignments is listed here.
Class: Metabolism > Glycan biosynthesis and metabolism

Reactions:
  UDP-N-acetylmuramoyl-L-alanyl-gamma-D-glutamyl-L-lysine + D-Alanyl-D-alanine => UDPMurNAc(oyl-L-Ala-D-gamma-Glu-L-Lys-D-Ala-D-Ala). ATP + UDP-N-acetylmuramoyl-L-alanyl-gamma-D-glutamyl-L-lysine + D-Alanyl-D-alanine <=> ADP + Orthophosphate + UDPMurNAc(oyl-L-Ala-D-gamma-Glu-L-Lys-D-Ala-D-Ala) (R04573, EC 6.3.2.10). Catalysed by UDP-N-acetylmuramoyl-tripeptide--D-alanyl-D-alanine ligase: murF (IHE33_02245).
  UDP-N-acetylmuramoyl-L-alanyl-gamma-D-glutamyl-meso-2,6-diaminopimelate + D-Alanyl-D-alanine => UDP-N-acetylmuramoyl-L-alanyl-D-glutamyl-6-carboxy-L-lysyl-D-alanyl-D-alanine. ATP + UDP-N-acetylmuramoyl-L-alanyl-gamma-D-glutamyl-meso-2,6-diaminopimelate + D-Alanyl-D-alanine <=> ADP + Orthophosphate + UDP-N-acetylmuramoyl-L-alanyl-D-glutamyl-6-carboxy-L-lysyl-D-alanyl-D-alanine (R04617, EC 6.3.2.10). Catalysed by UDP-N-acetylmuramoyl-tripeptide--D-alanyl-D-alanine ligase: murF.

Other genes on the map:
  rodA (IHE33_11830): peptidoglycan glycosyltransferase [K05837; EC 2.4.99.28]
